Cholesterol biosynthesis I

Organism: Arabidopsis halleri
Source: Plant Reactome R-AHA-1119559; GO: obsolete cholesterol biosynthetic process via lathosterol (GO:0033490)

Inferred computationally, by protein orthology, from the curated rice pathway; names of forms and residue numbers follow that pathway's proteins.

Part of: Fatty acid and lipid metabolism

Steps, following the curated links (steps without a link are placed after those that make their inputs):

(1) 4,4-dimethyl-5alpha-cholesta-8,24-dien-3-beta-ol+NAD(P)H+O2->4alpha-hydroxymethyl-4beta-methyl-5alpha-cholesta-8,24-dien-3beta-ol+NAD(P)++H2O
Equation: 4,4-dimethyl-5alpha-cholesta-8,24-dien-3-beta-ol + NAD(P)H + O2 => 4alpha-hydroxymethyl-4beta-methyl-5alpha-cholesta-8,24-dien-3beta-ol + NAD(P)+ + H2O
Compartment: cytosol
Where:
  NAD(P)H = any of NADH, NADPH
  NAD(P)+ = any of NAD+, NADP+
Leads to: step 2

(2) 4alpha-hydroxymethyl-4beta-methyl-5alpha-cholesta-8,24-dien-3beta-ol+NAD(P)H+O2->4alpha-formyl-4beta-methyl-5alpha-cholesta-8,24-dien-3beta-ol+NAD(P)++H2O
Equation: 4alpha-hydroxymethyl-4beta-methyl-5alpha-cholesta-8,24-dien-3beta-ol + O2 + NAD(P)H => 4alpha-formyl-4beta-methyl-5alpha-cholesta-8,24-dien-3beta-ol + NAD(P)+ + 2 H2O
Compartment: cytosol
Leads to: step 3

(3) 4alpha-formyl-4beta-methyl-5alpha-cholesta-8,24-dien-3beta-ol+NAD(P)H+O2->4alpha-carboxy-4beta-methyl-5alpha-cholesta-8,24-dien-3beta-ol+NAD(P)++H2O
Equation: 4alpha-formyl-4beta-methyl-5alpha-cholesta-8,24-dien-3beta-ol + NAD(P)H + O2 => 4alpha-carboxy-4beta-methyl-5alpha-cholesta-8,24-dien-3beta-ol + NAD(P)+ + H2O
Compartment: cytosol
Catalyst: Homologues of fatty acid hydroxylase (LOC_OS11G48020.1), C-4 methylsterol oxidase activity (EC 1.14.18.9)
Where:
  Homologues of fatty acid hydroxylase (LOC_OS11G48020.1) = any of g02400, g06971

(4) 4-alpha-methyl zymosterol+NAD(P)H+O2->4alpha-hydroxymethyl-5alpha-cholesta-8,24-dien-3beta-ol+NAD(P)++H2O
Equation: 4-alpha-methyl zymosterol + NAD(P)H + O2 => 4alpha-hydroxymethyl-5alpha-cholesta-8,24-dien-3beta-ol + NAD(P)+ + H2O
Compartment: cytosol
Leads to: step 5

(5) 4alpha-hydroxymethyl-5alpha-cholesta-8,24-dien-3beta-ol+NAD(P)H+O2->4alpha-formyl-5alpha-cholesta-8,24-dien-3beta-ol+NAD(P)++H2O
Equation: 4alpha-hydroxymethyl-5alpha-cholesta-8,24-dien-3beta-ol + NAD(P)H + O2 => 4alpha-formyl-5alpha-cholesta-8,24-dien-3beta-ol + NAD(P)+ + 2 H2O
Compartment: cytosol
Leads to: step 6

(6) 4alpha-formyl-5alpha-cholesta-8,24-dien-3beta-ol+NAD(P)H+O2->4alpha-carboxy-5alpha-cholesta-8,24-dien-3beta-ol+NAD(P)++H2O
Equation: 4alpha-formyl-5alpha-cholesta-8,24-dien-3beta-ol + NAD(P)H + O2 => 4alpha-carboxy-5alpha-cholesta-8,24-dien-3beta-ol + NAD(P)+ + H2O
Compartment: cytosol

(7) Farnesyl-diphosphate farnesyltransferase
Equation: FAPP => PPi + PSQPP
Compartment: cytosol
Catalyst: Homologues of squalene synthetase (LOC_OS07G10130.1), obsolete farnesyl-diphosphate farnesyltransferase activity (EC 2.5.1.21)
Where:
  FAPP = 2-trans,6-trans-farnesyl diphosphate(3-)
  PSQPP = presqualene diphosphate
  Homologues of squalene synthetase (LOC_OS07G10130.1) = any of g11082, g00464, g00462, g00463
Leads to: step 8

(8) presqualene diphosphate+NAD(P)H->squalene+NAD(P)++diphosphate
Equation: PSQPP + NAD(P)H => SQNE + NAD(P)+ + PPi
Compartment: cytosol
Catalyst: Homologues of squalene synthetase (LOC_OS07G10130.1), obsolete farnesyl-diphosphate farnesyltransferase activity (EC 2.5.1.21)
Where:
  SQNE = squalene

(9) zymosterol->5alpha-cholesta-7,24-dien-3beta-ol
Equation: ZSOL => 5alpha-cholesta-7,24-dien-3beta-ol
Compartment: cytosol
Catalyst: g13839, cholestenol delta-isomerase activity (EC 5.3.3.5)
Where:
  ZSOL = zymosterol

Genes (7): g00462, g00463, g00464, g02400, g06971, g11082, g13839